EMBL GEMs Actinomyces ruminicola KPR 7B: Galactose metabolism
Organism: Actinomyces ruminicola KPR 7B
4 reactions and 3 genes.
The model file names no subsystems; reactions are grouped by the subsystem or pathway that their identifiers have in BiGG, VMH, KEGG or MetaCyc, so a group may be only a fragment of its pathway.

1. Galactose 1 phosphate uridylyltransferase (GALT), EC 2.7.7.64
   Alpha-D-Galactose 1-phosphate + H+ + UTP <-> Diphosphate + UDPgalactose  (cytosol)
   Genes: WP_092606837.1

2. Raffinose galactohydrolase (RAFGH), EC 3.2.1.22
   H2O + Raffinose -> D-Galactose + Sucrose  (cytosol)
   Genes: WP_092607923.1

3. Beta-glucuronidase (tryptophanyl) (GLCAASE3)
   H2O + Tryptophanyl-beta-D-glucuronide -> D-Glucuronate + H+ + L-Tryptophan  (cytosol)
   Genes: WP_092612940.1

4. Glucuronosyltransferase (tryptophanyl) (GLCURT)
   L-Tryptophan + UDP-D-glucuronate <-> UDP + Tryptophanyl-beta-D-glucuronide  (cytosol)

Genes: WP_092606837.1, WP_092612940.1, WP_092607923.1